L-homocysteine biosynthesis in Rhodosalinus sediminis

Class: Amino-acid biosynthesis. Proteins placed by automatic annotation (unreviewed entries).

Sub-pathway: L-homocysteine from S-adenosyl-L-homocysteine
Step 1 of 1: adenosylhomocysteinase (EC 3.13.2.1). Genes: ahcY (DRV84_06380, A0A3D9BW97)
  S-adenosyl-L-homocysteine + H2O = L-homocysteine + adenosine [RHEA:21708]
